Thymidylate biosynthesis in Neobacillus drentensis JC05

Genome GCF_021560175.1 (Bacilli); 3 of 7 orthologous groups present.

- Dut, dUTP pyrophosphatase (dUTPase) (COG0756; EC 3.6.1.23): L1999_RS22910 (WP_235740661.1, 148 aa)
- ThyA, Thymidylate synthase (COG0207; EC 2.1.1.45): L1999_RS19800 (WP_235740117.1, 264 aa)
- Tmk, Thymidylate kinase (COG0125; EC 2.7.4.9): L1999_RS00185 (WP_235741770.1, 210 aa)
Not found in this genome: NrdD (COG1328), Dcd (COG0717), Dut2 (COG4508), ThyX (COG1351)
